Pathway: Citrate cycle (TCA cycle) - Empedobacter stercoris
KEGG pathway este00020
Organism: Empedobacter stercoris (Prokaryotes > Bacteria > Bacteroidota > Empedobacter)
Genes are placed on KEGG's reference pathway by orthology. The organism may not use every step.
Class: Metabolism > Carbohydrate metabolism

[Citrate cycle (TCA cycle, Krebs cycle) (module M00009, complete in this genome)]
1) Acetyl-CoA + Oxaloacetate <=> Citrate. Citrate + CoA <=> Acetyl-CoA + H2O + Oxaloacetate (R00351, EC 2.3.3.1). Catalysed by citrate synthase: HNV03_01325.
2) Citrate <=> Isocitrate. Citrate <=> cis-Aconitate + H2O (R01325, EC 4.2.1.3). Catalysed by aconitate hydratase 2 / 2-methylisocitrate dehydratase: HNV03_11375; aconitate hydratase A / 2-methylisocitrate dehydratase: HNV03_11370. Then: Isocitrate <=> cis-Aconitate + H2O (R01900, EC 4.2.1.3). Catalysed by aconitate hydratase 2 / 2-methylisocitrate dehydratase: HNV03_11375; aconitate hydratase A / 2-methylisocitrate dehydratase: HNV03_11370. Alternatively: Citrate <=> Isocitrate (R01324, EC 4.2.1.3). Catalysed by aconitate hydratase 2 / 2-methylisocitrate dehydratase: HNV03_11375; aconitate hydratase A / 2-methylisocitrate dehydratase: HNV03_11370.
3) Isocitrate => 2-Oxoglutarate. Isocitrate + NADP+ <=> Oxalosuccinate + NADPH + H+ (R01899, EC 1.1.1.42). Catalysed by isocitrate dehydrogenase: HNV03_10570. Then: Oxalosuccinate <=> 2-Oxoglutarate + CO2 (R00268, EC 1.1.1.42). Catalysed by isocitrate dehydrogenase: HNV03_10570. Alternatively: Isocitrate + NADP+ <=> 2-Oxoglutarate + CO2 + NADPH + H+ (R00267, EC 1.1.1.42). Catalysed by isocitrate dehydrogenase: HNV03_10570.
4) 2-Oxoglutarate + Enzyme N6-(lipoyl)lysine => [Dihydrolipoyllysine-residue succinyltransferase] S-succinyldihydrolipoyllysine. 2-Oxoglutarate + Thiamin diphosphate <=> 3-Carboxy-1-hydroxypropyl-ThPP + CO2 (R00621, EC 1.2.4.2). Catalysed by 2-oxoglutarate dehydrogenase E1 component: HNV03_02305. Then: 3-Carboxy-1-hydroxypropyl-ThPP + Enzyme N6-(lipoyl)lysine <=> [Dihydrolipoyllysine-residue succinyltransferase] S-succinyldihydrolipoyllysine + Thiamin diphosphate (R03316, EC 1.2.4.2). Catalysed by 2-oxoglutarate dehydrogenase E1 component: HNV03_02305. Alternatively: 2-Oxoglutarate + Enzyme N6-(lipoyl)lysine <=> [Dihydrolipoyllysine-residue succinyltransferase] S-succinyldihydrolipoyllysine + CO2 (R01700, EC 1.2.4.2). Catalysed by 2-oxoglutarate dehydrogenase E1 component: HNV03_02305.
5) [Dihydrolipoyllysine-residue succinyltransferase] S-succinyldihydrolipoyllysine <=> Succinyl-CoA + Enzyme N6-(dihydrolipoyl)lysine. Succinyl-CoA + Enzyme N6-(dihydrolipoyl)lysine <=> CoA + [Dihydrolipoyllysine-residue succinyltransferase] S-succinyldihydrolipoyllysine (R02570, EC 2.3.1.61). Catalysed by 2-oxoglutarate dehydrogenase E2 component (dihydrolipoamide succinyltransferase): HNV03_00135, odhB (HNV03_02310), HNV03_05610.
6) Enzyme N6-(dihydrolipoyl)lysine <=> Enzyme N6-(lipoyl)lysine. Enzyme N6-(dihydrolipoyl)lysine + NAD+ <=> Enzyme N6-(lipoyl)lysine + NADH + H+ (R07618, EC 1.8.1.4). Catalysed by dihydrolipoyl dehydrogenase: lpdA (HNV03_03860), lpdA (HNV03_04460).
7) Succinyl-CoA <=> Succinate. ATP + Succinate + CoA <=> ADP + Orthophosphate + Succinyl-CoA (R00405, EC 6.2.1.5). Catalysed by succinyl-CoA synthetase alpha subunit: sucD (HNV03_02220); succinyl-CoA synthetase beta subunit: sucC (HNV03_00320). Alternatively: Succinyl-CoA + Acetate <=> Acetyl-CoA + Succinate (R10343, EC 2.8.3.18). Catalysed by succinyl-CoA:acetate CoA-transferase: HNV03_02250.
8) Succinate <=> Fumarate. Quinone + Succinate <=> Hydroquinone + Fumarate (R02164, EC 1.3.5.1). Catalysed by succinate dehydrogenase flavoprotein subunit: HNV03_04045; succinate dehydrogenase iron-sulfur subunit: HNV03_04050; succinate dehydrogenase cytochrome b subunit: HNV03_04040.
9) Fumarate <=> (S)-Malate. (S)-Malate <=> Fumarate + H2O (R01082, EC 4.2.1.2). Catalysed by fumarate hydratase, class II: fumC (HNV03_05405).
10) (S)-Malate => Oxaloacetate. (S)-Malate + Quinone <=> Oxaloacetate + Hydroquinone (R00361, EC 1.1.5.4). Catalysed by malate dehydrogenase (quinone): mqo (HNV03_00895).

[Pyruvate oxidation, pyruvate => acetyl-CoA (module M00307, complete in this genome)]
1) Pyruvate + Thiamin diphosphate => 2-(alpha-Hydroxyethyl)thiamine diphosphate. Pyruvate + Thiamin diphosphate <=> 2-(alpha-Hydroxyethyl)thiamine diphosphate + CO2 (R00014, EC 1.2.4.1). Catalysed by pyruvate dehydrogenase E1 component subunit alpha: pdhA (HNV03_00820); pyruvate dehydrogenase E1 component subunit beta: HNV03_10770.
2) 2-(alpha-Hydroxyethyl)thiamine diphosphate + Enzyme N6-(lipoyl)lysine <=> [Dihydrolipoyllysine-residue acetyltransferase] S-acetyldihydrolipoyllysine + Thiamin diphosphate (R03270, EC 1.2.4.1). Catalysed by pyruvate dehydrogenase E1 component subunit alpha: pdhA; pyruvate dehydrogenase E1 component subunit beta: HNV03_10770.
3) [Dihydrolipoyllysine-residue acetyltransferase] S-acetyldihydrolipoyllysine <=> Acetyl-CoA + Enzyme N6-(dihydrolipoyl)lysine. Acetyl-CoA + Enzyme N6-(dihydrolipoyl)lysine <=> CoA + [Dihydrolipoyllysine-residue acetyltransferase] S-acetyldihydrolipoyllysine (R02569, EC 2.3.1.12). Catalysed by pyruvate dehydrogenase E2 component (dihydrolipoyllysine-residue acetyltransferase): HNV03_00825.
- Alternative to steps 1-3: Pyruvate => Acetyl-CoA. Pyruvate + CoA + NAD+ <=> Acetyl-CoA + CO2 + NADH + H+ (R00209, EC 1.2.1.104). Catalysed by pyruvate dehydrogenase E1 component subunit alpha: pdhA; pyruvate dehydrogenase E1 component subunit beta: HNV03_10770; dihydrolipoyl dehydrogenase: lpdA; pyruvate dehydrogenase E2 component (dihydrolipoyllysine-residue acetyltransferase): HNV03_00825.
4) Enzyme N6-(dihydrolipoyl)lysine <=> Enzyme N6-(lipoyl)lysine. Reaction R07618 (lpdA), as in step 6 of module M00009.

[Further reactions]
- Oxaloacetate => Phosphoenolpyruvate. ATP + Oxaloacetate <=> ADP + Phosphoenolpyruvate + CO2 (R00341, EC 4.1.1.49). Catalysed by phosphoenolpyruvate carboxykinase (ATP): pckA (HNV03_12140).

[Modules complete in this genome]
- Citrate cycle, first carbon oxidation, oxaloacetate => 2-oxoglutarate (M00010)
- Citrate cycle, second carbon oxidation, 2-oxoglutarate => oxaloacetate (M00011)
- Gluconeogenesis, oxaloacetate => fructose-6P (M00003)
- Citrate cycle (TCA cycle, Krebs cycle) (M00009)
- Pyruvate oxidation, pyruvate => acetyl-CoA (M00307)
